RNA biosynthesis > RNA polymerase II-dependent transcription > transcription initiation > TATA box-binding protein (TBP) regulation > NC2 regulator heterodimer > component alpha
Pisum sativum, MapMan bin assignment (PLAZA 5.0)

Identifier: 15.3.3.6.1.1
Parent bin: RNA biosynthesis > RNA polymerase II-dependent transcription > transcription initiation > TATA box-binding protein (TBP) regulation > NC2 regulator heterodimer

Genes assigned to this bin (3):
- Psat0s3383g0080
- Psat5g224160
- Psat4g189760
